Protein homeostasis > ubiquitin-proteasome system > 26S proteasome > 19S regulatory particle > non-ATPase components > regulatory component RPN2
Beta vulgaris, MapMan bin assignment (PLAZA 5.0)

Identifier: 19.2.5.2.2.2
Parent bin: Protein homeostasis > ubiquitin-proteasome system > 26S proteasome > 19S regulatory particle > non-ATPase components

Genes assigned to this bin (1):
- EL10Ac3g07489
